Glycerophospholipid metabolism in Noviherbaspirillum denitrificans

Class: Membrane lipid metabolism. Proteins placed by automatic annotation (unreviewed entries).

Member: glycerol-3-phosphate dehydrogenase [NAD(P)(+)] (EC 1.1.1.94); glycerol-3-phosphate dehydrogenase (NAD(+)) (EC 1.1.1.8). Genes: gpsA (AYR66_04755, A0A254T8I7)
  sn-glycerol 3-phosphate + NAD(+) = dihydroxyacetone phosphate + NADH + H(+) [RHEA:11092]
  sn-glycerol 3-phosphate + NADP(+) = dihydroxyacetone phosphate + NADPH + H(+) [RHEA:11096]
